A KEGG organism pathway
Organism: Pantoea ananatis PA13 (Prokaryotes > Bacteria > Enterobacteria > Pantoea)
The steps and any description are KEGG's general ones. This genome's genes are matched to them by orthology.

[Reaction sequence 1]
1. Phosphoenolpyruvate + CO2 => Oxaloacetate. Orthophosphate + Oxaloacetate <=> H2O + Phosphoenolpyruvate + CO2 (R00345, EC 4.1.1.31). Catalysed by phosphoenolpyruvate carboxylase: PAGR_g0188.
2. Oxaloacetate => (S)-Malate. (S)-Malate + NAD+ <=> Oxaloacetate + NADH + H+ (R00342, EC 1.1.1.37). Catalysed by malate dehydrogenase: PAGR_g0485.

[Reaction sequence 2 (genes listed for only part of it)]
1. CO2 + D-Ribulose 1,5-bisphosphate => 3-Phospho-D-glycerate. Reaction R00024. No gene is listed for this step.
2. 3-Phospho-D-glycerate => 3-Phospho-D-glyceroyl phosphate. ATP + 3-Phospho-D-glycerate <=> ADP + 3-Phospho-D-glyceroyl phosphate (R01512, EC 2.7.2.3). Catalysed by phosphoglycerate kinase: PAGR_g0878.
3. 3-Phospho-D-glyceroyl phosphate => D-Glyceraldehyde 3-phosphate. D-Glyceraldehyde 3-phosphate + Orthophosphate + NAD+ <=> 3-Phospho-D-glyceroyl phosphate + NADH + H+ (R01061, EC 1.2.1.12). Catalysed by glyceraldehyde 3-phosphate dehydrogenase (phosphorylating): PAGR_g1985.
4. D-Glyceraldehyde 3-phosphate <=> Glycerone phosphate (R01015, EC 5.3.1.1). Catalysed by triosephosphate isomerase (TIM): PAGR_g0167.
5. D-Glyceraldehyde 3-phosphate + Glycerone phosphate => D-Fructose 1,6-bisphosphate. D-Fructose 1,6-bisphosphate <=> Glycerone phosphate + D-Glyceraldehyde 3-phosphate (R01068, EC 4.1.2.13). Catalysed by fructose-bisphosphate aldolase, class II: PAGR_g0612, PAGR_g0714, PAGR_g0715, PAGR_g0879, PAGR_g1648, PAGR_g2244.
6. D-Fructose 1,6-bisphosphate => D-Fructose 6-phosphate. D-Fructose 1,6-bisphosphate + H2O <=> D-Fructose 6-phosphate + Orthophosphate (R00762, EC 3.1.3.11). Catalysed by fructose-1,6-bisphosphatase II: PAGR_g0171; fructose-1,6-bisphosphatase I: PAGR_g0529.
7. D-Fructose 6-phosphate + D-Glyceraldehyde 3-phosphate <=> D-Erythrose 4-phosphate + D-Xylulose 5-phosphate (R01067, EC 2.2.1.1). Catalysed by transketolase: PAGR_g0876, PAGR_g1244.
8. D-Erythrose 4-phosphate + Glycerone phosphate => Sedoheptulose 1,7-bisphosphate. Sedoheptulose 1,7-bisphosphate <=> Glycerone phosphate + D-Erythrose 4-phosphate (R01829, EC 4.1.2.13). Catalysed by fructose-bisphosphate aldolase, class II: PAGR_g0612, PAGR_g0714, PAGR_g0715, PAGR_g0879, PAGR_g1648, PAGR_g2244.
9. From the product of step 7: D-Erythrose 4-phosphate + D-Fructose 6-phosphate => Sedoheptulose 7-phosphate + D-Glyceraldehyde 3-phosphate. Reaction R08575. No gene is listed for this step.
10. From the product of step 8: Sedoheptulose 1,7-bisphosphate => Sedoheptulose 7-phosphate. Reaction R01845. No gene is listed for this step.
11. Sedoheptulose 7-phosphate + D-Glyceraldehyde 3-phosphate <=> D-Ribose 5-phosphate + D-Xylulose 5-phosphate (R01641, EC 2.2.1.1). Catalysed by transketolase: PAGR_g0876, PAGR_g1244.
12. D-Ribose 5-phosphate => D-Ribulose 5-phosphate. Reaction R01056. No gene is listed for this step.
13. From the product of step 11: D-Xylulose 5-phosphate => D-Ribulose 5-phosphate. D-Ribulose 5-phosphate <=> D-Xylulose 5-phosphate (R01529, EC 5.1.3.1). Catalysed by ribulose-phosphate 3-epimerase: PAGR_g0370.
14. D-Ribulose 5-phosphate => D-Ribulose 1,5-bisphosphate. ATP + D-Ribulose 5-phosphate <=> ADP + D-Ribulose 1,5-bisphosphate (R01523, EC 2.7.1.19). Catalysed by phosphoribulokinase: PAGR_g0383.

[Further reactions]
Oxaloacetate => Phosphoenolpyruvate. ATP + Oxaloacetate <=> ADP + Phosphoenolpyruvate + CO2 (R00341, EC 4.1.1.49). Catalysed by phosphoenolpyruvate carboxykinase (ATP): PAGR_g0354.
(S)-Malate <=> Pyruvate + CO2. (S)-Malate + NADP+ <=> Pyruvate + CO2 + NADPH + H+ (R00216, EC 1.1.1.40). Catalysed by malate dehydrogenase (oxaloacetate-decarboxylating)(NADP+): PAGR_g1246.

[Other genes on the map]
PAGR_g2595: transketolase subunit
PAGR_g2596: transketolase subunit
PAGR_g0885: ribose-5-phosphate isomerase
PAGR_g1245: transaldolase
PAGR_g3538: transaldolase

This pathway is Carbon fixation in photosynthetic organisms - Pantoea ananatis PA13.
KEGG pathway paq00710
Class: Metabolism > Energy metabolism

[Modules complete in this genome]
CAM (Crassulacean acid metabolism), dark (M00168)
